Lipoprotein biosynthesis (N-acyl transfer) in Microterricola viridarii

Class: Protein modification. Proteins placed by automatic annotation (unreviewed entries).

Member: apolipoprotein N-acyltransferase (EC 2.3.1.269). Genes: lnt (AWU67_06165, A0A0X8E1Y9), lnt (SAMN04489834_2069, A0A1H1UQJ2)
  N-terminal S-1,2-diacyl-sn-glyceryl-L-cysteinyl-[lipoprotein] + a glycerophospholipid = N-acyl-S-1,2-diacyl-sn-glyceryl-L-cysteinyl-[lipoprotein] + a 2-acyl-sn-glycero-3-phospholipid + H(+) [RHEA:48228]
